# Lipid metabolism > lipid trafficking > endoplasmic reticulum-plastid lipid transfer > long-chain acyl-CoA synthetase (LACS9)

Organism: Arabidopsis thaliana
Source: MapMan bin assignment (MapMan store resource 532)

Genes assigned to this bin (2):
- LACS8 (AMP-dependent synthetase and ligase family protein)
- LACS9 (long chain acyl-CoA synthetase 9)

Identifier: 5.7.3.5
Parent bin: Lipid metabolism > lipid trafficking > endoplasmic reticulum-plastid lipid transfer
